One subsystem of EMBL GEMs Dermabacter vaginalis AD1 86, a genome-scale metabolic model of Dermabacter vaginalis AD1 86: 3 reactions and 2 genes.
The model file names no subsystems; reactions are grouped by the subsystem or pathway that their identifiers have in BiGG, VMH, KEGG or MetaCyc, so a group may be only a fragment of its pathway.

reaction | equation | compartment | EC | gene rule | PMID
Fumarate reductase / succinate dehydrogenase (irreversible) (periplasmic, membrane potential dissipating) | Menaquinone 8 [cytosol] + Succinate [cytosol] + 2 H+ [periplasm] -> Fumarate [cytosol] + 2 H+ [cytosol] + Menaquinol 8 [cytosol] | several | - | - | -
Inositol 2-dehydrogenase | Myo-Inositol + NAD+ -> H+ + NADH + 2-Inosose | cytosol | 1.1.1.18 | WP_065247319.1 | -
Pyruvate,phosphate dikinase. | ATP + Phosphate + Pyruvate -> AMP + H+ + Phosphoenolpyruvate + Diphosphate | cytosol | 2.7.9.1 | WP_065248389.1 | -

Genes: WP_065247319.1, WP_065248389.1

Subsystem: Central Metabolism